# Protein homeostasis > proteolysis > metallopeptidase activities > carboxypeptidase activities > M14-class carboxypeptidase (SOL)

Organism: Chara braunii
Source: MapMan bin assignment (PLAZA 5.0)

Genes assigned to this bin (2):
- CBR_g30849
- CBR_g24397

Identifier: 19.4.5.7.2
Parent bin: Protein homeostasis > proteolysis > metallopeptidase activities > carboxypeptidase activities
